Cell cycle organisation > cytokinesis > phragmoplast disassembly > Katanin ATP-dependent microtubule severing complex > catalytic component
Oropetium thomaeum, MapMan bin assignment (PLAZA 5.0)

Identifier: 13.4.4.2.1
Parent bin: Cell cycle organisation > cytokinesis > phragmoplast disassembly > Katanin ATP-dependent microtubule severing complex

Genes assigned to this bin (1):
- Ot_Chr3_g11571
